AGORA2 Lactobacillus animalis ERR2221280: Respiration
Organism: Lactobacillus animalis ERR2221280
7 reactions and 11 genes.
Reactions are grouped by the subsystem they have in other AGORA2 strains.

- ADP [cytoplasm] + 4 H+ [extracellular] + phosphate [cytoplasm] -> ATP [cytoplasm] + H2O [cytoplasm] + 3 H+ [cytoplasm]. ATP synthase (four protons for one ATP) (EC 3.6.3.14), encoded by ERR2221280.contigs.RAST.CDS.481 and unknown genes and ERR2221280.contigs.RAST.CDS.482 and unknown gene and ERR2221280.contigs.RAST.CDS.484 and ERR2221280.contigs.RAST.CDS.483 and unknown gene and ERR2221280.contigs.RAST.CDS.485.
- 2 H+ [cytoplasm] + 0.5 O2 [cytoplasm] + Ubiquinol-8 [cytoplasm] -> H2O [cytoplasm] + 2 H+ [extracellular] + Ubiquinone-8 [cytoplasm]. cytochrome oxidase bd (ubiquinol-8: 2 protons) (EC 1.10.3.14), encoded by (ERR2221280.contigs.RAST.CDS.1247 and ERR2221280.contigs.RAST.CDS.1246) or unknown genes and ERR2221280.contigs.RAST.CDS.1244 and unknown gene and ERR2221280.contigs.RAST.CDS.1245).
- Hydrogen [cytoplasm] + 2 H+ [cytoplasm] + Ubiquinone-8 [cytoplasm] -> 2 H+ [extracellular] + Ubiquinol-8 [cytoplasm]. hydrogenase (ubiquinone-8: 2 protons) (EC 1.12.99.6), encoded by unknown genes and ERR2221280.contigs.RAST.CDS.1247 and unknown genes.
- H+ + NADH + Ubiquinone-8 -> NAD+ + Ubiquinol-8 in the cytoplasm. NADH dehydrogenase (ubiquinone-8 ) (EC 1.6.5.3), encoded by ERR2221280.contigs.RAST.CDS.462 or ERR2221280.contigs.RAST.CDS.1241.
- 2-Demethylmenaquinone 8 + H+ + NADH -> 2-Demethylmenaquinol 8 + NAD+ in the cytoplasm. NADH dehydrogenase (demethylmenaquinone-8 & 0 protons) (EC 1.6.5.3), encoded by ERR2221280.contigs.RAST.CDS.1241 or ERR2221280.contigs.RAST.CDS.462.
- 2 H+ [cytoplasm] + Menaquinol 8 [cytoplasm] + 0.5 O2 [cytoplasm] -> H2O [cytoplasm] + 2 H+ [extracellular] + Menaquinone 8 [cytoplasm]. cytochrome oxidase bd (menaquinol-8: 2 protons) (EC 1.10.3.12), encoded by ERR2221280.contigs.RAST.CDS.1247 or ERR2221280.contigs.RAST.CDS.1246.
- H+ + Menaquinone 8 + NADH -> Menaquinol 8 + NAD+ in the cytoplasm. NADH dehydrogenase (menaquinone-8 & 0 protons) (EC 1.6.5.3), encoded by ERR2221280.contigs.RAST.CDS.462 or ERR2221280.contigs.RAST.CDS.1241.

Genes: ERR2221280.contigs.RAST.CDS.481, ERR2221280.contigs.RAST.CDS.482, ERR2221280.contigs.RAST.CDS.484, ERR2221280.contigs.RAST.CDS.483, ERR2221280.contigs.RAST.CDS.485, ERR2221280.contigs.RAST.CDS.1247, ERR2221280.contigs.RAST.CDS.1246, ERR2221280.contigs.RAST.CDS.1244, ERR2221280.contigs.RAST.CDS.1245, ERR2221280.contigs.RAST.CDS.462, ERR2221280.contigs.RAST.CDS.1241